MapMan bin: Redox homeostasis > controlled reactive oxygen generation > NADPH-oxidase (Rboh)
Species: Magnolia biondii
Database: MapMan bin assignment (PLAZA 5.0)
Identifier: 10.1.1
Parent bin: Redox homeostasis > controlled reactive oxygen generation

Genes assigned to this bin (9):
MBI07_g42021_MAGBIO, MBI19_g20883_MAGBIO, MBI11_g11954_MAGBIO, MBI19_g38002_MAGBIO, MBI06_g33541_MAGBIO, MBI11_g17284_MAGBIO, MBI06_g06672_MAGBIO, MBI19_g42337_MAGBIO, MBI06_g06673_MAGBIO
